Nitrogen metabolism - Nitrosococcus wardiae
KEGG pathway nwr00910
Organism: Nitrosococcus wardiae (Prokaryotes > Bacteria > other Gammaproteobacteria > Nitrosococcus)
Derived from the reference map by orthology, which does not show that the pathway is active here.
Class: Metabolism > Energy metabolism

Denitrification, nitrate => nitrogen (module M00529, partly present)
Step 1: Nitrate <=> Nitrite. Reaction R00798. No gene is listed for this step.
Step 2: Nitrite => Nitric oxide. Nitric oxide + H2O + Ferricytochrome c <=> Nitrite + Ferrocytochrome c + H+ (R00783, EC 1.7.2.1). Catalysed by nitrite reductase (NO-forming): nirK (E3U44_05500). Alternatively: Nitric oxide + H2O + Oxidized azurin <=> Nitrite + Reduced azurin + H+ (R00785, EC 1.7.2.1). Catalysed by nitrite reductase (NO-forming): nirK.
Step 3: Nitric oxide => Nitrous oxide. 2 Nitric oxide + 2 Ferrocytochrome c + 2 H+ <=> Nitrous oxide + 2 Ferricytochrome c + H2O (R00294, EC 1.7.2.5). Catalysed by nitric oxide reductase subunit C: E3U44_15675; nitric oxide reductase subunit B: E3U44_15670.
Step 4: Nitrous oxide => Nitrogen. Reaction R02804. No gene is listed for this step.

Nitrification, ammonia => nitrite (module M00528, partly present)
Step 1: Ammonia => Hydroxylamine. Ammonia + Oxygen + Ubiquinol <=> Hydroxylamine + H2O + Ubiquinone (R00148, EC 1.14.99.39). Catalysed by methane/ammonia monooxygenase subunit B: E3U44_00910; methane/ammonia monooxygenase subunit C: E3U44_00920.
Step 2: Hydroxylamine => Nitrite. Hydroxylamine + H2O + 4 Ferricytochrome c <=> Nitrite + 4 Ferrocytochrome c + 5 H+ (R10164, EC 1.7.2.6). Catalysed by hydroxylamine dehydrogenase: E3U44_17775.

Further reactions
- Carbamoyl phosphate => Carbamate. ATP + Carbamate <=> ADP + Carbamoyl phosphate (R01395, EC 2.7.2.2). Catalysed by carbamate kinase: arcC (E3U44_15880).
- Ammonia => L-Glutamine. ATP + L-Glutamate + Ammonia <=> ADP + Orthophosphate + L-Glutamine (R00253, EC 6.3.1.2). Catalysed by glutamine synthetase: E3U44_01445.
- L-Glutamine => L-Glutamate. 2 L-Glutamate + 2 Oxidized ferredoxin <=> L-Glutamine + 2-Oxoglutarate + 2 Reduced ferredoxin + 2 H+ (R00021, EC 1.4.7.1). Catalysed by glutamate synthase (ferredoxin): gltB (E3U44_14100).
- L-Glutamate <=> Ammonia. L-Glutamate + NAD+ + H2O <=> 2-Oxoglutarate + Ammonia + NADH + H+ (R00243, EC 1.4.1.2, 1.4.1.3). Catalysed by glutamate dehydrogenase (NAD(P)+): E3U44_06215, E3U44_11450; glutamate dehydrogenase: E3U44_06290.
- L-Glutamate <=> Ammonia. L-Glutamate + NADP+ + H2O <=> 2-Oxoglutarate + Ammonia + NADPH + H+ (R00248, EC 1.4.1.13, 1.4.1.3). Catalysed by glutamate dehydrogenase (NAD(P)+): E3U44_06215, E3U44_11450; glutamate synthase (NADPH) small chain: E3U44_14105.
- L-Glutamine => L-Glutamate. 2 L-Glutamate + NADP+ <=> L-Glutamine + 2-Oxoglutarate + NADPH + H+ (R00114, EC 1.4.1.13). Catalysed by glutamate synthase (NADPH) small chain: E3U44_14105.
- CO2 => HCO3-. HCO3- + H+ <=> CO2 + H2O (R10092, EC 4.2.1.1). Catalysed by carbonic anhydrase: E3U44_08825, E3U44_13215, E3U44_13585; carbonic anhydrase: E3U44_07955, E3U44_04510, E3U44_14365.
- HCO3- + Cyanate => Carbamate. Cyanate + H+ + HCO3- <=> CO2 + Carbamate (R03546, EC 4.2.1.104). Catalysed by cyanate lyase: E3U44_17015.

Other genes on the map
- E3U44_00915: methane monooxygenase/ammonia monooxygenase subunit A [K10944; EC 1.14.18.3]
